L-lysine biosynthesis via DAP pathway in Pectinatus cerevisiiphilus

Class: Amino-acid biosynthesis. Proteins placed by automatic annotation (unreviewed entries).

Sub-pathway: (S)-tetrahydrodipicolinate from L-aspartate
Step 1 of 4: aspartate kinase (EC 2.7.2.4). Genes: EDC37_106157 (A0A4R3K9R7)
  L-aspartate + ATP = 4-phospho-L-aspartate + ADP [RHEA:23776]
Step 2 of 4: aspartate-semialdehyde dehydrogenase (EC 1.2.1.11). Genes: asd (EDC37_10377, A0A4R3KCR4)
  L-aspartate 4-semialdehyde + phosphate + NADP(+) = 4-phospho-L-aspartate + NADPH + H(+) [RHEA:24284]
Step 3 of 4: 4-hydroxy-tetrahydrodipicolinate synthase (EC 4.3.3.7). Genes: dapA (EDC37_1292, A0A4R3K1N2), EDC37_11935 (A0A4R3K352), EDC37_101136 (A0A4R3KFP9)
  L-aspartate 4-semialdehyde + pyruvate = (2S,4S)-4-hydroxy-2,3,4,5-tetrahydrodipicolinate + H2O + H(+) [RHEA:34171]
Step 4 of 4: 4-hydroxy-tetrahydrodipicolinate reductase (EC 1.17.1.8). Genes: dapB (EDC37_10378, A0A4R3KD92)
  (S)-2,3,4,5-tetrahydrodipicolinate + NADP(+) + H2O = (2S,4S)-4-hydroxy-2,3,4,5-tetrahydrodipicolinate + NADPH + H(+) [RHEA:35331]
  (S)-2,3,4,5-tetrahydrodipicolinate + NAD(+) + H2O = (2S,4S)-4-hydroxy-2,3,4,5-tetrahydrodipicolinate + NADH + H(+) [RHEA:35323]

Sub-pathway: LL-2,6-diaminopimelate from (S)-tetrahydrodipicolinate (aminotransferase route)
Step 1 of 1: LL-diaminopimelate aminotransferase (EC 2.6.1.83). Genes: EDC37_106139 (A0A4V2US21)
  (2S,6S)-2,6-diaminopimelate + 2-oxoglutarate = (S)-2,3,4,5-tetrahydrodipicolinate + L-glutamate + H2O + H(+) [RHEA:23988]

Sub-pathway: DL-2,6-diaminopimelate from LL-2,6-diaminopimelate
Step 1 of 1: diaminopimelate epimerase (EC 5.1.1.7). Genes: dapF (EDC37_10391, A0A4R3KE52)
  (2S,6S)-2,6-diaminopimelate = meso-2,6-diaminopimelate [RHEA:15393]

Sub-pathway: L-lysine from DL-2,6-diaminopimelate
Step 1 of 1: diaminopimelate decarboxylase (EC 4.1.1.20). Genes: lysA (EDC37_11049, A0A4R3K6N5)
  meso-2,6-diaminopimelate + H(+) = L-lysine + CO2 [RHEA:15101]
